DNA replication in Sungouiella intermedia

Class: Genetic information processing. Proteins placed by automatic annotation (unreviewed entries).

Member: ribonucleoside-diphosphate reductase (EC 1.17.4.1). Genes: SAMEA4029010_CIC11G00000005587 (A0A1L0BIY2), SAMEA4029010_CIC11G00000004480 (A0A1L0BZV3)
  a 2'-deoxyribonucleoside 5'-diphosphate + [thioredoxin]-disulfide + H2O = a ribonucleoside 5'-diphosphate + [thioredoxin]-dithiol [RHEA:23252]
